A KEGG organism pathway
Organism: Paraburkholderia sabiae (Prokaryotes > Bacteria > Betaproteobacteria > Paraburkholderia)
Projected from a reference pathway through KEGG orthologs, so not all of it need apply to this organism.

Reaction sequence 1:
Step 1: L-Arginine => N2-Succinyl-L-arginine. Succinyl-CoA + L-Arginine <=> CoA + N2-Succinyl-L-arginine (R00832, EC 2.3.1.109). Catalysed by arginine N-succinyltransferase: astA (QEN71_23360), aruF (QEN71_23365).
Step 2: N2-Succinyl-L-arginine => N2-Succinyl-L-ornithine. N2-Succinyl-L-arginine + 2 H2O <=> N2-Succinyl-L-ornithine + CO2 + 2 Ammonia (R04189, EC 3.5.3.23). Catalysed by succinylarginine dihydrolase: astB (QEN71_23350).
Step 3: N2-Succinyl-L-ornithine => N-Succinyl-L-glutamate 5-semialdehyde. N2-Succinyl-L-ornithine + 2-Oxoglutarate <=> N-Succinyl-L-glutamate 5-semialdehyde + L-Glutamate (R04217, EC 2.6.1.81). Catalysed by succinylornithine aminotransferase: QEN71_23370.
Step 4: N-Succinyl-L-glutamate 5-semialdehyde => N-Succinyl-L-glutamate. N-Succinyl-L-glutamate 5-semialdehyde + NAD+ + H2O <=> N-Succinyl-L-glutamate + NADH + H+ (R05049, EC 1.2.1.71). Catalysed by succinylglutamic semialdehyde dehydrogenase: astD (QEN71_23355).
Step 5: N-Succinyl-L-glutamate => L-Glutamate. N-Succinyl-L-glutamate + H2O <=> L-Glutamate + Succinate (R00411, EC 3.5.1.96). Catalysed by succinylglutamate desuccinylase: astE (QEN71_23345).

Reaction sequence 2:
Step 1: L-Ornithine <=> L-Glutamate 5-semialdehyde. L-Ornithine + 2-Oxoglutarate <=> L-Glutamate 5-semialdehyde + L-Glutamate (R00667, EC 2.6.1.13). Catalysed by ornithine--oxo-acid transaminase: QEN71_21525.
Step 2: L-Glutamate 5-semialdehyde <=> (S)-1-Pyrroline-5-carboxylate. L-Glutamate 5-semialdehyde <=> (S)-1-Pyrroline-5-carboxylate + H2O (R03314). Non-enzymatic.
Step 3: (S)-1-Pyrroline-5-carboxylate <=> L-Proline. L-Proline + NAD+ <=> (S)-1-Pyrroline-5-carboxylate + NADH + H+ (R01248, EC 1.5.1.2). Catalysed by pyrroline-5-carboxylate reductase: proC (QEN71_26595), QEN71_36460. Alternatively: L-Proline + NADP+ <=> (S)-1-Pyrroline-5-carboxylate + NADPH + H+ (R01251, EC 1.5.1.2). Catalysed by pyrroline-5-carboxylate reductase: proC, QEN71_36460.
Step 4: L-Proline => (S)-1-Pyrroline-5-carboxylate. L-Proline + Quinone <=> (S)-1-Pyrroline-5-carboxylate + Hydroquinone (R01253, EC 1.5.5.2). Catalysed by proline dehydrogenase: QEN71_34670; RHH-type transcriptional regulator, proline utilization regulon repressor / proline dehydrogenase / delta 1-pyrroline-5-carboxylate dehydrogenase: putA (QEN71_29235), putA (QEN71_36420).

Reaction sequence 3:
Step 1: L-Glutamate => L-Glutamyl 5-phosphate. ATP + L-Glutamate <=> ADP + L-Glutamyl 5-phosphate (R00239, EC 2.7.2.11). Catalysed by glutamate 5-kinase: proB (QEN71_27265).
Step 2: L-Glutamyl 5-phosphate => L-Glutamate 5-semialdehyde. L-Glutamate 5-semialdehyde + Orthophosphate + NADP+ <=> L-Glutamyl 5-phosphate + NADPH + H+ (R03313, EC 1.2.1.41). Catalysed by glutamate-5-semialdehyde dehydrogenase: QEN71_26935.
Step 3: L-Glutamate 5-semialdehyde <=> (S)-1-Pyrroline-5-carboxylate. L-Glutamate 5-semialdehyde <=> (S)-1-Pyrroline-5-carboxylate + H2O (R03314). Non-enzymatic.
Step 4: (S)-1-Pyrroline-5-carboxylate <=> L-Proline. Reaction R01251 (proC, QEN71_36460), as in step 3 of reaction sequence 2.

Reaction sequence 4:
Step 1: L-Arginine => L-Ornithine. L-Arginine + H2O <=> L-Ornithine + Urea (R00551, EC 3.5.3.1). Catalysed by arginase: QEN71_11930, QEN71_11960.
Step 2: L-Ornithine => Putrescine. L-Ornithine <=> Putrescine + CO2 (R00670, EC 4.1.1.17). Catalysed by ornithine decarboxylase: speC (QEN71_33020).

Reaction sequence 5 (genes listed for only part of it):
Step 1: Putrescine => gamma-L-Glutamylputrescine. Reaction R07414. No gene is listed for this step.
Step 2: gamma-L-Glutamylputrescine => gamma-Glutamyl-gamma-aminobutyraldehyde. gamma-L-Glutamylputrescine + H2O + Oxygen <=> gamma-Glutamyl-gamma-aminobutyraldehyde + Ammonia + Hydrogen peroxide (R07415, EC 1.4.3.-). Catalysed by gamma-glutamylputrescine oxidase: QEN71_12970, QEN71_13115, QEN71_31945, QEN71_34480, QEN71_40195.
Step 3: gamma-Glutamyl-gamma-aminobutyraldehyde => 4-(L-gamma-Glutamylamino)butanoate. gamma-Glutamyl-gamma-aminobutyraldehyde + NAD+ + H2O <=> 4-(L-gamma-Glutamylamino)butanoate + NADH + H+ (R07417, EC 1.2.1.99). Catalysed by 4-(gamma-glutamylamino)butanal dehydrogenase: QEN71_11040, QEN71_12915, QEN71_39625, QEN71_41275. Alternatively: gamma-Glutamyl-gamma-aminobutyraldehyde + NADP+ + H2O <=> 4-(L-gamma-Glutamylamino)butanoate + NADPH + H+ (R07418, EC 1.2.1.99). Catalysed by 4-(gamma-glutamylamino)butanal dehydrogenase: QEN71_11040, QEN71_12915, QEN71_39625, QEN71_41275.
Step 4: 4-(L-gamma-Glutamylamino)butanoate => 4-Aminobutanoate. Reaction R07419. No gene is listed for this step.

Reaction sequence 6 (genes listed for only part of it):
Step 1: L-Arginine => Agmatine. L-Arginine <=> Agmatine + CO2 (R00566, EC 4.1.1.19). Catalysed by arginine decarboxylase: QEN71_24995.
Step 2: Agmatine => Putrescine. Agmatine + H2O <=> Putrescine + Urea (R01157, EC 3.5.3.11). Catalysed by agmatinase: speB (QEN71_11320).
Step 3: New starting compound: S-Adenosyl-L-methionine => S-Adenosylmethioninamine. Reaction R00178. No gene is listed for this step.
Step 4: S-Adenosylmethioninamine + Putrescine => Spermidine. Reaction R01920. No gene is listed for this step.

Further reactions:
* N4-Acetylaminobutanal => 4-Acetamidobutanoate. N4-Acetylaminobutanal + NAD+ + H2O <=> 4-Acetamidobutanoate + NADH + H+ (R05050, EC 1.2.1.3). Catalysed by aldehyde dehydrogenase (NAD+): QEN71_07095, QEN71_13660, QEN71_20190, QEN71_20435, QEN71_21065, QEN71_23575, QEN71_24920, QEN71_31875, QEN71_31960, QEN71_37075, QEN71_38170, QEN71_42020.
* L-Glutamate 5-semialdehyde => L-Glutamate. L-Glutamate 5-semialdehyde + NADP+ + H2O <=> L-Glutamate + NADPH + H+ (R13148, EC 1.2.1.88). Catalysed by 1-pyrroline-5-carboxylate dehydrogenase: pruA (QEN71_36440); RHH-type transcriptional regulator, proline utilization regulon repressor / proline dehydrogenase / delta 1-pyrroline-5-carboxylate dehydrogenase: putA.
* 4-Guanidinobutanamide => 4-Guanidinobutanoate. 4-Guanidinobutanamide + H2O <=> 4-Guanidinobutanoate + Ammonia (R03180, EC 3.5.1.4). Catalysed by amidase: QEN71_00590, QEN71_07500, QEN71_09600, QEN71_21050, QEN71_34420.
* 4-Guanidinobutanoate <=> 4-Aminobutanoate. 4-Guanidinobutanoate + H2O <=> 4-Aminobutanoate + Urea (R01990, EC 3.5.3.7). Catalysed by guanidinobutyrase: speB (QEN71_03400).
* Octopine => L-Arginine. Octopine + H2O + Acceptor <=> L-Arginine + Pyruvate + Reduced acceptor (R12707). Catalysed by octopine oxidase subunit A: QEN71_33245; octopine oxidase subunit B: QEN71_33255.
* 4-Aminobutyraldehyde => 4-Aminobutanoate. 4-Aminobutyraldehyde + NADP+ + H2O <=> 4-Aminobutanoate + NADPH + H+ (R01986, EC 1.2.1.3). Catalysed by aldehyde dehydrogenase (NAD+): QEN71_07095, QEN71_13660, QEN71_20190, QEN71_20435, QEN71_21065, QEN71_23575, QEN71_24920, QEN71_31875, QEN71_31960, QEN71_37075, QEN71_38170, QEN71_42020.
* 4-Aminobutyraldehyde => 4-Aminobutanoate. 4-Aminobutyraldehyde + NAD+ + H2O <=> 4-Aminobutanoate + NADH + H+ (R02549, EC 1.2.1.3). Catalysed by aldehyde dehydrogenase (NAD+): QEN71_07095, QEN71_13660, QEN71_20190, QEN71_20435, QEN71_21065, QEN71_23575, QEN71_24920, QEN71_31875, QEN71_31960, QEN71_37075, QEN71_38170, QEN71_42020.
* Putrescine => 4-Aminobutyraldehyde. Putrescine + Pyruvate <=> 4-Aminobutyraldehyde + L-Alanine (R08714, EC 2.6.1.113). Catalysed by putrescine---pyruvate transaminase: QEN71_12940.
* Creatine => Urea + Sarcosine. Creatine + H2O <=> Sarcosine + Urea (R01566, EC 3.5.3.3). Catalysed by creatinase: QEN71_33590.
* Creatinine <=> Creatine. Creatinine + H2O <=> Creatine (R01884, EC 3.5.2.10). Catalysed by creatinine amidohydrolase: QEN71_30420, QEN71_33600.
* Creatinine => N-Methylhydantoin. Creatinine + H2O <=> N-Methylhydantoin + Ammonia (R02922, EC 3.5.4.21). Catalysed by cytosine/creatinine deaminase: QEN71_05690.
* N-Methylhydantoin <=> N-Carbamoylsarcosine. ATP + N-Methylhydantoin + 2 H2O <=> ADP + Orthophosphate + N-Carbamoylsarcosine (R03187, EC 3.5.2.14). Catalysed by N-methylhydantoinase A: QEN71_31415, QEN71_41170; N-methylhydantoinase B: QEN71_31410, QEN71_41175.
* L-Glutamate 5-semialdehyde => L-Glutamate. L-Glutamate 5-semialdehyde + NAD+ + H2O <=> L-Glutamate + NADH + H+ (R00245, EC 1.2.1.88). Catalysed by 1-pyrroline-5-carboxylate dehydrogenase: pruA; RHH-type transcriptional regulator, proline utilization regulon repressor / proline dehydrogenase / delta 1-pyrroline-5-carboxylate dehydrogenase: putA.
* (S)-1-Pyrroline-5-carboxylate => L-Glutamate. (S)-1-Pyrroline-5-carboxylate + NAD+ + 2 H2O <=> L-Glutamate + NADH + H+ (R00707, EC 1.2.1.88). Catalysed by 1-pyrroline-5-carboxylate dehydrogenase: pruA; RHH-type transcriptional regulator, proline utilization regulon repressor / proline dehydrogenase / delta 1-pyrroline-5-carboxylate dehydrogenase: putA.
* L-Proline => Hydroxyproline. L-Proline + 2-Oxoglutarate + Oxygen <=> Hydroxyproline + Succinate + CO2 (R01252, EC 1.14.11.2). Catalysed by prolyl 4-hydroxylase: QEN71_10605.
* L-1-Pyrroline-3-hydroxy-5-carboxylate => Hydroxyproline. Hydroxyproline + NAD+ <=> L-1-Pyrroline-3-hydroxy-5-carboxylate + NADH + H+ (R03291, EC 1.5.1.2). Catalysed by pyrroline-5-carboxylate reductase: proC, QEN71_36460.
* L-1-Pyrroline-3-hydroxy-5-carboxylate => Hydroxyproline. Hydroxyproline + NADP+ <=> L-1-Pyrroline-3-hydroxy-5-carboxylate + NADPH + H+ (R03293, EC 1.5.1.2). Catalysed by pyrroline-5-carboxylate reductase: proC, QEN71_36460.
* L-4-Hydroxyglutamate semialdehyde => L-erythro-4-Hydroxyglutamate. L-erythro-4-Hydroxyglutamate + NADH + H+ <=> L-4-Hydroxyglutamate semialdehyde + NAD+ + H2O (R05051, EC 1.2.1.88). Catalysed by 1-pyrroline-5-carboxylate dehydrogenase: pruA; RHH-type transcriptional regulator, proline utilization regulon repressor / proline dehydrogenase / delta 1-pyrroline-5-carboxylate dehydrogenase: putA.
* L-1-Pyrroline-3-hydroxy-5-carboxylate => L-erythro-4-Hydroxyglutamate. L-1-Pyrroline-3-hydroxy-5-carboxylate + NAD+ + 2 H2O <=> L-erythro-4-Hydroxyglutamate + NADH + H+ (R04444, EC 1.2.1.88). Catalysed by 1-pyrroline-5-carboxylate dehydrogenase: pruA; RHH-type transcriptional regulator, proline utilization regulon repressor / proline dehydrogenase / delta 1-pyrroline-5-carboxylate dehydrogenase: putA.
* L-1-Pyrroline-3-hydroxy-5-carboxylate => L-erythro-4-Hydroxyglutamate. L-1-Pyrroline-3-hydroxy-5-carboxylate + NADP+ + 2 H2O <=> L-erythro-4-Hydroxyglutamate + NADPH + H+ (R04445, EC 1.2.1.88). Catalysed by 1-pyrroline-5-carboxylate dehydrogenase: pruA; RHH-type transcriptional regulator, proline utilization regulon repressor / proline dehydrogenase / delta 1-pyrroline-5-carboxylate dehydrogenase: putA.
* L-Proline <=> D-Proline (R01255, EC 5.1.1.4). Catalysed by proline racemase: QEN71_07995, QEN71_34285, QEN71_36370, QEN71_36490.
* 1-Pyrroline-2-carboxylate => L-Proline. L-Proline + NAD+ <=> 1-Pyrroline-2-carboxylate + NADH + H+ (R01246, EC 1.5.1.1). Catalysed by 1-piperideine-2-carboxylate/1-pyrroline-2-carboxylate reductase [NAD(P)H]: QEN71_08000.
* 1-Pyrroline-2-carboxylate => L-Proline. L-Proline + NADP+ <=> 1-Pyrroline-2-carboxylate + NADPH + H+ (R01249, EC 1.5.1.1). Catalysed by 1-piperideine-2-carboxylate/1-pyrroline-2-carboxylate reductase [NAD(P)H]: QEN71_08000.
* Peptide => L-Proline. Peptide + H2O <=> L-Proline + Peptide (R00135, EC 3.4.11.5). Catalysed by proline iminopeptidase: QEN71_30230.
* cis-3-Hydroxy-L-proline => 1-Pyrroline-2-carboxylate. cis-3-Hydroxy-L-proline <=> 1-Pyrroline-2-carboxylate + H2O (R11625, EC 4.2.1.171). Catalysed by cis-L-3-hydroxyproline dehydratase: QEN71_36505.

Compounds on the reference map, across all species:
Peptide; S-Adenosyl-L-methionine; Pyruvate; L-Glutamate; Glyoxylate; L-Arginine; L-Ornithine; Urea; Putrescine; L-Proline; Agmatine; Sarcosine; p-Coumaroyl-CoA; Creatine; Spermidine; 4-Aminobutanoate; Feruloyl-CoA; 5-Aminopentanoate; N-Carbamoylputrescine; L-Aspartate 4-semialdehyde; Nitric oxide; 4-Aminobutyraldehyde; Guanidinoacetate; Spermine; D-Proline; Creatinine; Homocarnosine; 1,3-Diaminopropane; 4-Guanidinobutanoate; N-Carbamoylsarcosine; 5-Amino-2-oxopentanoic acid; S-Adenosylmethioninamine; Hydroxyproline; L-Glutamate 5-semialdehyde; N-Acetyl-L-glutamate 5-semialdehyde; Nopaline; Phosphocreatine; N-Methylhydantoin; 4-Guanidinobutanal; N-Acetylputrescine; 4-Acetamidobutanoate; 4-Guanidinobutanamide; Phosphoguanidinoacetate; L-Glutamyl 5-phosphate; N2-Succinyl-L-arginine; Norspermidine; N2-Succinyl-L-ornithine; 1-Pyrroline-2-carboxylate; 5-Guanidino-2-oxopentanoate; (S)-1-Pyrroline-5-carboxylate; Octopine; L-1-Pyrroline-3-hydroxy-5-carboxylate; trans-3-Hydroxy-L-proline; N-Succinyl-L-glutamate; N-Succinyl-L-glutamate 5-semialdehyde; N(omega)-Hydroxyarginine; N4-Acetylaminobutanal; L-4-Hydroxyglutamate semialdehyde; L-Arginine phosphate; (4R)-4-Hydroxy-2-oxoglutarate; L-erythro-4-Hydroxyglutamate; Feruloylputrescine; gamma-L-Glutamylputrescine; gamma-Glutamyl-gamma-aminobutyraldehyde; 4-(L-gamma-Glutamylamino)butanoate; Carboxyspermidine; Carboxynorspermidine; p-Coumaroylputrescine; cis-3-Hydroxy-L-proline; N1-(3-Aminopropyl)agmatine; N1-[(S)-3-amino-3-carboxypropyl]agmatine

The pathway described above: Arginine and proline metabolism - Paraburkholderia sabiae
KEGG pathway psaa00330
Class: Metabolism > Amino acid metabolism

Modules complete in this genome:
* Polyamine biosynthesis, arginine => ornithine => putrescine (M00134)
* Proline biosynthesis, glutamate => proline (M00015)
* Arginine succinyltransferase pathway, arginine => glutamate (M00879)
* Proline degradation, proline => glutamate (M00970)
* Proline metabolism (M00972)

Related pathways:
* Citrate cycle (TCA cycle); Arginine biosynthesis; Alanine, aspartate and glutamate metabolism; Glycine, serine and threonine metabolism; Cysteine and methionine metabolism; Lysine degradation; beta-Alanine metabolism; D-Amino acid metabolism; Glutathione metabolism; Glyoxylate and dicarboxylate metabolism; Butanoate metabolism; Pantothenate and CoA biosynthesis
